Ubiquinone biosynthesis in Fusarium floridanum

Class: Cofactor biosynthesis. Proteins placed by automatic annotation (unreviewed entries).

Member: 2-methoxy-6-polyprenyl-1,4-benzoquinol methylase (EC 2.1.1.201). Genes: COQ5 (CEP51_007190, A0A428RQ80)
  a 2-methoxy-6-(all-trans-polyprenyl)benzene-1,4-diol + S-adenosyl-L-methionine = a 5-methoxy-2-methyl-3-(all-trans-polyprenyl)benzene-1,4-diol + S-adenosyl-L-homocysteine + H(+) [RHEA:28286]
Member: 3-demethylubiquinol 3-O-methyltransferase (EC 2.1.1.64); polyprenyldihydroxybenzoate methyltransferase (EC 2.1.1.114). Genes: COQ3 (CEP51_008985, A0A428RJ23)
  a 3-demethylubiquinol + S-adenosyl-L-methionine = a ubiquinol + S-adenosyl-L-homocysteine + H(+) [RHEA:44380]
  a 3-demethylubiquinone + S-adenosyl-L-methionine = a ubiquinone + S-adenosyl-L-homocysteine [RHEA:81215]
  a 3,4-dihydroxy-5-(all-trans-polyprenyl)benzoate + S-adenosyl-L-methionine = a 4-hydroxy-3-methoxy-5-(all-trans-polyprenyl)benzoate + S-adenosyl-L-homocysteine + H(+) [RHEA:44452]
Member: 4-hydroxybenzoate polyprenyltransferase (EC 2.5.1.39). Genes: CEP51_015832 (A0A428P1Z5)
  an all-trans-polyprenyl diphosphate + 4-hydroxybenzoate = a 4-hydroxy-3-(all-trans-polyprenyl)benzoate + diphosphate [RHEA:44504]
Member: 4-hydroxy-3-methoxy-5-polyprenylbenzoate decarboxylase (EC 4.1.1.130). Genes: COQ4 (CEP51_014623, A0A428PPE9)
  a 4-hydroxy-3-methoxy-5-(all-trans-polyprenyl)benzoate + H(+) = a 2-methoxy-6-(all-trans-polyprenyl)phenol + CO2 [RHEA:81179]
Member: 2-methoxy-6-polyprenylphenol 4-hydroxylase (EC 1.14.15.46); 4-hydroxy-3-polyprenylbenzoate 5-hydroxylase (EC 1.14.15.45). Genes: COQ6 (CEP51_008692, A0A428RK35)
  a 2-methoxy-6-(all-trans-polyprenyl)phenol + 2 reduced [2Fe-2S]-[ferredoxin] + O2 + 2 H(+) = a 2-methoxy-6-(all-trans-polyprenyl)benzene-1,4-diol + 2 oxidized [2Fe-2S]-[ferredoxin] + H2O [RHEA:81183]
  a 4-hydroxy-3-(all-trans-polyprenyl)benzoate + 2 reduced [2Fe-2S]-[ferredoxin] + O2 + 2 H(+) = a 3,4-dihydroxy-5-(all-trans-polyprenyl)benzoate + 2 oxidized [2Fe-2S]-[ferredoxin] + H2O [RHEA:81195]
Other members. Genes: CEP51_002252 (A0A428SCC9)
